Central Metabolism in Pseudoalteromonas translucida KMM 520
Subsystem of EMBL GEMs Pseudoalteromonas translucida KMM 520, a genome-scale metabolic model of Pseudoalteromonas translucida KMM 520. It holds 3 reactions and 5 genes.
The model file names no subsystems; reactions are grouped by the subsystem or pathway that their identifiers have in BiGG, VMH, KEGG or MetaCyc, so a group may be only a fragment of its pathway.

reaction | equation | compartment | EC | gene rule | PMID
G3PD: Glycerol-3-phosphate dehydrogenase (FAD) | FAD + Glycerol 3-phosphate -> Dihydroxyacetone phosphate + FADH2 | cytosol | 1.1.99.5 | WP_058372343.1 | -
INS2D: Inositol 2-dehydrogenase | Myo-Inositol + NAD+ -> H+ + NADH + 2-Inosose | cytosol | 1.1.1.18 | WP_058374843.1 or WP_058375154.1 | -
OCOAT1: 3-oxoacid CoA-transferase (Succinyl-CoA: acetoacetate) | Acetoacetate + Succinyl-CoA -> Acetoacetyl-CoA + Succinate | cytosol | 2.8.3.5 | WP_011329568.1 or WP_058373348.1 or (WP_011329568.1 and WP_058373348.1) | -

Genes: WP_058372343.1, WP_058374843.1, WP_058375154.1, WP_011329568.1, WP_058373348.1